Pathway: C5-Branched dibasic acid metabolism - Thalassospira sp. GO-4
KEGG pathway thgo00660
Organism: Thalassospira sp. GO-4 (Prokaryotes > Bacteria > Alphaproteobacteria > Thalassospira)
Genes are placed on KEGG's reference pathway by orthology. The organism may not use every step.
Class: Metabolism > Carbohydrate metabolism

[Isoleucine biosynthesis, pyruvate => 2-oxobutanoate (module M00535, partly present)]
1) Pyruvate => (R)-2-Methylmalate. Reaction R07399. No gene is listed for this step.
2) (R)-2-Methylmalate <=> 2-Methylmaleate. (R)-2-Methylmalate <=> 2-Methylmaleate + H2O (R03896, EC 4.2.1.35). Catalysed by 3-isopropylmalate/(R)-2-methylmalate dehydratase large subunit: leuC (M9H61_11395); 3-isopropylmalate/(R)-2-methylmalate dehydratase small subunit: leuD (M9H61_11405).
3) 2-Methylmaleate <=> D-erythro-3-Methylmalate. 2-Methylmaleate + H2O <=> D-erythro-3-Methylmalate (R03898, EC 4.2.1.35). Catalysed by 3-isopropylmalate/(R)-2-methylmalate dehydratase large subunit: leuC; 3-isopropylmalate/(R)-2-methylmalate dehydratase small subunit: leuD.
4) D-erythro-3-Methylmalate <=> 2-Oxobutanoate. 2-Oxobutanoate + CO2 + NADH + H+ <=> D-erythro-3-Methylmalate + NAD+ (R00994, EC 1.1.1.85). Catalysed by 3-isopropylmalate dehydrogenase: leuB (M9H61_11410).

[Further reactions]
  Pyruvate => Parapyruvate. Parapyruvate <=> 2 Pyruvate (R00008, EC 4.1.3.17). Catalysed by 4-hydroxy-4-methyl-2-oxoglutarate aldolase: M9H61_18855.
  Pyruvate => (S)-2-Acetolactate. (S)-2-Acetolactate + CO2 <=> 2 Pyruvate (R00226, EC 2.2.1.6). Catalysed by acetolactate synthase I/II/III large subunit: M9H61_05655, M9H61_14685, M9H61_19705; acetolactate synthase I/III small subunit: ilvN (M9H61_19700).
  Propanoyl-CoA + Glyoxylate <=> L-erythro-3-Methylmalyl-CoA (R00934, EC 4.1.3.24). Catalysed by malyl-CoA/(S)-citramalyl-CoA lyase: M9H61_10100.
  L-erythro-3-Methylmalyl-CoA <=> 2-Methylfumaryl-CoA. L-erythro-3-Methylmalyl-CoA <=> 2-Methylfumaryl-CoA + H2O (R05076, EC 4.2.1.148). Catalysed by 2-methylfumaryl-CoA hydratase: M9H61_15845.
  Itaconate <=> Itaconyl-CoA. ATP + Itaconate + CoA <=> ADP + Orthophosphate + Itaconyl-CoA (R02404, EC 6.2.1.5). Catalysed by succinyl-CoA synthetase alpha subunit: sucD (M9H61_11790); succinyl-CoA synthetase beta subunit: sucC (M9H61_11785).
  (3S)-Citramalyl-CoA <=> Pyruvate. (3S)-Citramalyl-CoA <=> Acetyl-CoA + Pyruvate (R00237, EC 4.1.3.25). Catalysed by malyl-CoA/(S)-citramalyl-CoA lyase: M9H61_10100.
